DTDP-L-rhamnose biosynthesis in Corynebacterium kutscheri

Class: Carbohydrate biosynthesis. Proteins placed by automatic annotation (unreviewed entries).

Other members. Genes: UL82_01095 (A0A0F6TCM2)
